Vitamins and Cofactor Biosynthesis in Beijerinckia indica subsp indica ATCC 9039
Subsystem of EMBL GEMs Beijerinckia indica subsp indica ATCC 9039, a genome-scale metabolic model of Beijerinckia indica subsp indica ATCC 9039. It holds 5 reactions and 3 genes.
The model file names no subsystems; reactions are grouped by the subsystem or pathway that their identifiers have in BiGG, VMH, KEGG or MetaCyc, so a group may be only a fragment of its pathway.

1. Hydroxymethylpyrimidine kinase (CTP) (HMPK2)
   4-Amino-5-hydroxymethyl-2-methylpyrimidine + CTP → 4-Amino-2-methyl-5-phosphomethylpyrimidine + CDP + H+  (cytosol)
   Genes: WP_012386427.1

2. Hydroxymethylpyrimidine kinase (UTP) (HMPK3)
   4-Amino-5-hydroxymethyl-2-methylpyrimidine + UTP → 4-Amino-2-methyl-5-phosphomethylpyrimidine + H+ + UDP  (cytosol)
   Genes: WP_012386427.1

3. Hydroxymethylpyrimidine kinase (GTP) (HMPK4)
   4-Amino-5-hydroxymethyl-2-methylpyrimidine + GTP → 4-Amino-2-methyl-5-phosphomethylpyrimidine + GDP + H+  (cytosol)
   Genes: WP_012386427.1

4. 2C-methyl-D-erythritol 2,4 cyclodiphosphate dehydratase (MECDPDH4)
   2-C-methyl-D-erythritol 2,4-cyclodiphosphate + H+ + Ferredoxin (reduced form 4:2) → 1-hydroxy-2-methyl-2-(E)-butenyl 4-diphosphate + H2O + Ferredoxin (oxidized form 4:2)  (cytosol)
   Genes: WP_012383445.1

5. Phosphopantothenate-cysteine ligase (PPNCL), EC 6.3.2.5
   D-4'-Phosphopantothenate + CTP + L-Cysteine → N-((R)-4-Phosphopantothenoyl)-L-cysteine + CDP + H+ + Phosphate  (cytosol)
   Genes: WP_012385829.1

Genes: WP_012386427.1, WP_012383445.1, WP_012385829.1